Organism: Coffea canephora
Source: MapMan bin assignment (PLAZA 5.0)

Genes assigned to this bin (1):
- Cc05_g05680

MapMan bin: Coenzyme metabolism > iron-sulfur cluster assembly machinery > mitochondrial ISC system > assembly phase > frataxin
Identifier: 7.11.2.1.3
Parent bin: Coenzyme metabolism > iron-sulfur cluster assembly machinery > mitochondrial ISC system > assembly phase
